(R)-pantothenate biosynthesis in Streptomyces fulvorobeus

Class: Cofactor biosynthesis. Proteins placed by automatic annotation (unreviewed entries).

Sub-pathway: (R)-pantoate from 3-methyl-2-oxobutanoate
Step 1 of 2: 3-methyl-2-oxobutanoate hydroxymethyltransferase (EC 2.1.2.11). Genes: panB (Sfulv_15390, A0A7J0C2W2)
  (6R)-5,10-methylene-5,6,7,8-tetrahydrofolate + 3-methyl-2-oxobutanoate + H2O = 2-dehydropantoate + (6S)-5,6,7,8-tetrahydrofolate [RHEA:11824]

Sub-pathway: beta-alanine from L-aspartate
Step 1 of 1: aspartate 1-decarboxylase (EC 4.1.1.11). Genes: panD (Sfulv_54580, A0A7J0CEG9)
  L-aspartate + H(+) = beta-alanine + CO2 [RHEA:19497]

Sub-pathway: (R)-pantothenate from (R)-pantoate and beta-alanine
Step 1 of 1: pantoate--beta-alanine ligase (AMP-forming) (EC 6.3.2.1). Genes: panC (Sfulv_26700, A0A7J0C5Z0)
  (R)-pantoate + beta-alanine + ATP = (R)-pantothenate + AMP + diphosphate + H(+) [RHEA:10912]
